L-valine degradation in Amycolatopsis panacis

Class: Amino-acid degradation. Proteins placed by automatic annotation (unreviewed entries).

Member: 3-hydroxyisobutyrate dehydrogenase (EC 1.1.1.31). Genes: mmsB (D5S19_05340, A0A419I960)
  3-hydroxy-2-methylpropanoate + NAD(+) = 2-methyl-3-oxopropanoate + NADH + H(+) [RHEA:17681]
